A KEGG organism pathway
Organism: Bombus impatiens (common eastern bumble bee) (Eukaryotes > Animals > Insects > Hymenoptera)
Genes are placed on KEGG's reference pathway by orthology. The organism may not use every step.

Reaction sequence 1:
1. Acetyl-CoA <=> Acetoacetyl-CoA. 2 Acetyl-CoA <=> CoA + Acetoacetyl-CoA (R00238, EC 2.3.1.9). Catalysed by acetyl-CoA C-acetyltransferase: Acat1 (100741150), Acat2 (100747910).
2. Acetoacetyl-CoA + Acetyl-CoA => (S)-3-Hydroxy-3-methylglutaryl-CoA. (S)-3-Hydroxy-3-methylglutaryl-CoA + CoA <=> Acetyl-CoA + H2O + Acetoacetyl-CoA (R01978, EC 2.3.3.10). Catalysed by hydroxymethylglutaryl-CoA synthase: Hmgs (100742345).
3. (S)-3-Hydroxy-3-methylglutaryl-CoA => (R)-Mevalonate. (R)-Mevalonate + CoA + 2 NADP+ <=> (S)-3-Hydroxy-3-methylglutaryl-CoA + 2 NADPH + 2 H+ (R02082, EC 1.1.1.34). Catalysed by hydroxymethylglutaryl-CoA reductase (NADPH): Hmgcr (100746066).
4. (R)-Mevalonate => (R)-5-Phosphomevalonate. ATP + (R)-Mevalonate <=> ADP + (R)-5-Phosphomevalonate (R02245, EC 2.7.1.36). Catalysed by mevalonate kinase: 100744094.
5. (R)-5-Phosphomevalonate => (R)-5-Diphosphomevalonate. ATP + (R)-5-Phosphomevalonate <=> ADP + (R)-5-Diphosphomevalonate (R03245, EC 2.7.4.2). Catalysed by phosphomevalonate kinase: Pmvk (100743984).
6. (R)-5-Diphosphomevalonate => Isopentenyl diphosphate. ATP + (R)-5-Diphosphomevalonate <=> ADP + Orthophosphate + Isopentenyl diphosphate + CO2 (R01121, EC 4.1.1.33). Catalysed by diphosphomevalonate decarboxylase: Mvd (100747232).
7. Isopentenyl diphosphate <=> Dimethylallyl diphosphate (R01123, EC 5.3.3.2). Catalysed by isopentenyl-diphosphate Delta-isomerase: Idi (100747227).

Reaction sequence 2:
1. Dimethylallyl diphosphate + Isopentenyl diphosphate => Geranyl diphosphate. Dimethylallyl diphosphate + Isopentenyl diphosphate <=> Diphosphate + Geranyl diphosphate (R01658, EC 2.5.1.1). Catalysed by farnesyl diphosphate synthase: Fpps (100749317); geranylgeranyl diphosphate synthase, type III: qm (100741327).
2. Geranyl diphosphate + Isopentenyl diphosphate => trans,trans-Farnesyl diphosphate. Geranyl diphosphate + Isopentenyl diphosphate <=> Diphosphate + trans,trans-Farnesyl diphosphate (R02003, EC 2.5.1.10). Catalysed by farnesyl diphosphate synthase: Fpps; geranylgeranyl diphosphate synthase, type III: qm.
3. trans,trans-Farnesyl diphosphate + Isopentenyl diphosphate => Geranylgeranyl diphosphate. trans,trans-Farnesyl diphosphate + Isopentenyl diphosphate <=> Diphosphate + Geranylgeranyl diphosphate (R02061, EC 2.5.1.29). Catalysed by geranylgeranyl diphosphate synthase, type III: qm.

Further reactions:
  trans,trans-Farnesyl diphosphate => ditrans,polycis-Polyprenyl diphosphate. trans,trans-Farnesyl diphosphate + n Isopentenyl diphosphate <=> ditrans,polycis-Polyprenyl diphosphate + n Diphosphate (R05556, EC 2.5.1.87). Catalysed by ditrans,polycis-polyprenyl diphosphate synthase: Dhdds (100747096); dehydrodolichyl diphosphate syntase complex subunit NUS1: Tango14 (100747527).
  (2E,6E)-Farnesol <=> 2-trans,6-trans-Farnesal. (2E,6E)-Farnesol + NADP+ <=> 2-trans,6-trans-Farnesal + NADPH + H+ (R03264, EC 1.1.1.216). Catalysed by NADP+-dependent farnesol dehydrogenase: 100741907, 100742025, 100743402, 100747182, 100747302, 100748185.
  trans,trans-Farnesyl diphosphate => all-trans-Decaprenyl diphosphate. trans,trans-Farnesyl diphosphate + 7 Isopentenyl diphosphate <=> all-trans-Decaprenyl diphosphate + 7 Diphosphate (R09249, EC 2.5.1.91). Catalysed by decaprenyl-diphosphate synthase subunit 1: qless (100745933); decaprenyl-diphosphate synthase subunit 2: Pdss2 (100742747).
  trans,trans-Farnesyl diphosphate => S-Farnesyl protein. trans,trans-Farnesyl diphosphate + Protein-cysteine <=> S-Farnesyl protein + Diphosphate (R09844, EC 2.5.1.58). Catalysed by protein farnesyltransferase subunit beta: Fntb (100743778); protein farnesyltransferase/geranylgeranyltransferase type-1 subunit alpha: Fnta (100746668).
  S-Farnesyl protein => Protein C-terminal S-farnesyl-L-cysteine. S-Farnesyl protein + H2O <=> Protein C-terminal S-farnesyl-L-cysteine + Peptide (R09845, EC 3.4.24.84). Catalysed by STE24 endopeptidase: 100740534; intramembrane prenyl-peptidase: Sras (100748778).
  Protein C-terminal S-farnesyl-L-cysteine => Protein C-terminal S-farnesyl-L-cysteine methyl ester. S-Adenosyl-L-methionine + Protein C-terminal S-farnesyl-L-cysteine <=> S-Adenosyl-L-homocysteine + Protein C-terminal S-farnesyl-L-cysteine methyl ester (R04496, EC 2.1.1.100). Catalysed by protein-S-isoprenylcysteine O-methyltransferase: ste14 (100742012).
  Farnesylcysteine => 2-trans,6-trans-Farnesal. Farnesylcysteine + Oxygen + H2O <=> 2-trans,6-trans-Farnesal + L-Cysteine + Hydrogen peroxide (R09562, EC 1.8.3.5, 1.8.3.6). Catalysed by prenylcysteine oxidase / farnesylcysteine lyase: 100743723.

The pathway described above: Terpenoid backbone biosynthesis - Bombus impatiens (common eastern bumble bee)
KEGG pathway bim00900
Class: Metabolism > Metabolism of terpenoids and polyketides

Terpenoids, also known as isoprenoids, are a large class of natural products consisting of isoprene (C5) units. There are two biosynthetic pathways, the mevalonate pathway and the non-mevalonate pathway or the MEP/DOXP pathway, for the terpenoid building blocks: isopentenyl diphosphate (IPP) and dimethylallyl diphosphate (DMAPP). The action of prenyltransferases then generates higher-order building blocks: geranyl diphosphate (GPP), farsenyl diphosphate (FPP), and geranylgeranyl diphosphate (GGPP), which are the precursors of monoterpenoids (C10), sesquiterpenoids (C15), and diterpenoids (C20), respectively. Condensation of these building blocks gives rise to the precursors of sterols (C30) and carotenoids (C40). The MEP/DOXP pathway is absent in higher animals and fungi, but in green plants the MEP/DOXP and mevalonate pathways co-exist in separate cellular compartments. The MEP/DOXP pathway, operating in the plastids, is responsible for the formation of essential oil monoterpenes and linalyl acetate, some sesquiterpenes, diterpenes, and carotenoids and phytol. The mevalonate pathway, operating in the cytosol, gives rise to triterpenes, sterols, and most sesquiterpenes.

Modules complete in this genome:
  C10-C20 isoprenoid biosynthesis, non-plant eukaryotes (M00367)
  C5 isoprenoid biosynthesis, mevalonate pathway (M00095)
